UMP biosynthesis via salvage pathway in Eremothecium sinecaudum

Class: Pyrimidine metabolism. Proteins placed by automatic annotation (unreviewed entries).

Sub-pathway: UMP from uridine
Step 1 of 1: uridine/cytidine kinase (EC 2.7.1.48). Genes: AW171_hschr53403 (A0A120K2G7)
  cytidine + ATP = CMP + ADP + H(+) [RHEA:24674]
  uridine + ATP = UMP + ADP + H(+) [RHEA:16825]
